# Cytoskeleton organisation > microtubular network > Kinesin microtubule-based motor protein activities

Organism: Prasinoderma coloniale
Source: MapMan bin assignment (PLAZA 5.0)

Cytoskeleton organisation > microtubular network > Kinesin microtubule-based motor protein activities > motor protein (Kinesin-12) (1):
PRCOL_00002444

Cytoskeleton organisation > microtubular network > Kinesin microtubule-based motor protein activities > motor protein (Kinesin-13) (2):
PRCOL_00004216, PRCOL_00005173

Cytoskeleton organisation > microtubular network > Kinesin microtubule-based motor protein activities > motor protein (Kinesin-14) (4):
- PRCOL_00000748
- PRCOL_00006273
- PRCOL_00007009
- PRCOL_00002198

Cytoskeleton organisation > microtubular network > Kinesin microtubule-based motor protein activities > motor protein (Kinesin-2) (1):
PRCOL_00005617

Cytoskeleton organisation > microtubular network > Kinesin microtubule-based motor protein activities > motor protein (Kinesin-4) (1):
PRCOL_00004160

Cytoskeleton organisation > microtubular network > Kinesin microtubule-based motor protein activities > motor protein (Kinesin-5) (1):
- PRCOL_00002420

Cytoskeleton organisation > microtubular network > Kinesin microtubule-based motor protein activities > motor protein (Kinesin-7) (2):
- PRCOL_00002798
- PRCOL_00003120

Cytoskeleton organisation > microtubular network > Kinesin microtubule-based motor protein activities > motor protein (Kinesin-8) (3):
PRCOL_00000906, PRCOL_00002151, PRCOL_00005503

Cytoskeleton organisation > microtubular network > Kinesin microtubule-based motor protein activities > motor protein (Kinesin-9) (2):
- PRCOL_00003524
- PRCOL_00001672

Identifier: 20.1.3
Parent bin: Cytoskeleton organisation > microtubular network
Child terms with annotated genes: Cytoskeleton organisation > microtubular network > Kinesin microtubule-based motor protein activities > motor protein (Kinesin-12) (1); Cytoskeleton organisation > microtubular network > Kinesin microtubule-based motor protein activities > motor protein (Kinesin-13) (2); Cytoskeleton organisation > microtubular network > Kinesin microtubule-based motor protein activities > motor protein (Kinesin-14) (4); Cytoskeleton organisation > microtubular network > Kinesin microtubule-based motor protein activities > motor protein (Kinesin-2) (1); Cytoskeleton organisation > microtubular network > Kinesin microtubule-based motor protein activities > motor protein (Kinesin-4) (1); Cytoskeleton organisation > microtubular network > Kinesin microtubule-based motor protein activities > motor protein (Kinesin-5) (1); Cytoskeleton organisation > microtubular network > Kinesin microtubule-based motor protein activities > motor protein (Kinesin-7) (2); Cytoskeleton organisation > microtubular network > Kinesin microtubule-based motor protein activities > motor protein (Kinesin-8) (3); Cytoskeleton organisation > microtubular network > Kinesin microtubule-based motor protein activities > motor protein (Kinesin-9) (2)
